Organism: Jatropha curcas

Inferred computationally, by protein orthology, from the curated rice pathway; names of forms and residue numbers follow that pathway's proteins.

Steps in order:

1. Serine O-acetyltransferase
Reaction: L-Ser + Ac-CoA → OAcSer + CoA-SH
Takes place in: cytosol
Catalyst: JcCB0634021.10, L-serine O-acetyltransferase activity (EC 2.3.1.30)
Where:
  L-Ser = L-serine zwitterion
  Ac-CoA = acetyl-CoA(4-)
  OAcSer = O-acetyl-L-serine
  CoA-SH = coenzyme A(4-)
Followed by: step 2

2. Cysteine synthase
Reaction: OAcSer + H2S → L-Cys + CH3COO-
Takes place in: cytosol
Catalyst: Homologues of cysteine synthase (LOC_OS03G53650.1), cysteine synthase activity (EC 2.5.1.47)
Where:
  H2S = hydrosulfide
  L-Cys = L-cysteine zwitterion
  CH3COO- = acetic acid
  Homologues of cysteine synthase (LOC_OS03G53650.1) = any of JcCB0028471.10, JcCA0150641.20

Participating genes (3): JcCA0150641.20, JcCB0028471.10, JcCB0634021.10

Pathway: Cysteine biosynthesis I
Plant Reactome R-JCU-1119331; GO: L-cysteine biosynthetic process (GO:0019344)

Parent pathway: Amino acid biosynthesis